# Pentose phosphate pathway - Metarhizium brunneum
KEGG pathway mbrn00030
Organism: Metarhizium brunneum (Eukaryotes > Fungi > Ascomycetes > Sordariomycetes)
Projected from a reference pathway through KEGG orthologs, so not all of it need apply to this organism.
Class: Metabolism > Carbohydrate metabolism

Pentose phosphate pathway (Pentose phosphate cycle) (module M00004, complete in this genome):
Step 1: beta-D-Glucose 6-phosphate => D-Glucono-1,5-lactone 6-phosphate. beta-D-Glucose 6-phosphate + NADP+ <=> D-Glucono-1,5-lactone 6-phosphate + NADPH + H+ (R02736, EC 1.1.1.363, 1.1.1.49). Catalysed by glucose-6-phosphate 1-dehydrogenase: gsdA (26243349). Alternatively: beta-D-Glucose 6-phosphate + NAD+ <=> D-Glucono-1,5-lactone 6-phosphate + NADH + H+ (R10907, EC 1.1.1.363). Catalysed by glucose-6-phosphate 1-dehydrogenase: gsdA.
Step 2: D-Glucono-1,5-lactone 6-phosphate => 6-Phospho-D-gluconate. D-Glucono-1,5-lactone 6-phosphate + H2O <=> 6-Phospho-D-gluconate (R02035, EC 3.1.1.31). Catalysed by 6-phosphogluconolactonase: G6M90_00g013860 (26238580).
Step 3: 6-Phospho-D-gluconate => D-Ribulose 5-phosphate. 6-Phospho-D-gluconate + NADP+ <=> D-Ribulose 5-phosphate + CO2 + NADPH + H+ (R01528, EC 1.1.1.44). Catalysed by 6-phosphogluconate dehydrogenase: GND1 (26240979), 6PGD (26241269). Alternatively: 6-Phospho-D-gluconate + NAD+ <=> D-Ribulose 5-phosphate + CO2 + NADH + H+ (R10221, EC 1.1.1.343). Catalysed by 6-phosphogluconate dehydrogenase: GND1, 6PGD.
Step 4: D-Ribulose 5-phosphate <=> D-Xylulose 5-phosphate (R01529, EC 5.1.3.1). Catalysed by ribulose-phosphate 3-epimerase: RPE1 (26240686).
Step 5: From the product of step 3: D-Ribulose 5-phosphate <=> D-Ribose 5-phosphate. D-Ribose 5-phosphate <=> D-Ribulose 5-phosphate (R01056, EC 5.3.1.6). Catalysed by ribose 5-phosphate isomerase A: RKI1 (26241748); ribose 5-phosphate isomerase B: derI1 (26238891).
Step 6: D-Ribose 5-phosphate + D-Xylulose 5-phosphate <=> Sedoheptulose 7-phosphate + D-Glyceraldehyde 3-phosphate. Sedoheptulose 7-phosphate + D-Glyceraldehyde 3-phosphate <=> D-Ribose 5-phosphate + D-Xylulose 5-phosphate (R01641, EC 2.2.1.1). Catalysed by transketolase: TKT (26238851).
Step 7: Sedoheptulose 7-phosphate + D-Glyceraldehyde 3-phosphate <=> D-Erythrose 4-phosphate + D-Fructose 6-phosphate (R08575, EC 2.2.1.2). Catalysed by transaldolase: TALDO (26243037).
Step 8: D-Erythrose 4-phosphate + D-Xylulose 5-phosphate <=> D-Fructose 6-phosphate + D-Glyceraldehyde 3-phosphate. D-Fructose 6-phosphate + D-Glyceraldehyde 3-phosphate <=> D-Erythrose 4-phosphate + D-Xylulose 5-phosphate (R01067, EC 2.2.1.1). Catalysed by transketolase: TKT.
Step 9: D-Fructose 6-phosphate <=> alpha-D-Glucose 6-phosphate. alpha-D-Glucose 6-phosphate <=> D-Fructose 6-phosphate (R13199, EC 5.3.1.9). Catalysed by glucose-6-phosphate isomerase: pgi-1 (26246501).
Step 10: alpha-D-Glucose 6-phosphate <=> beta-D-Glucose 6-phosphate (R02739, EC 5.3.1.9). Catalysed by glucose-6-phosphate isomerase: pgi-1.

Formaldehyde assimilation, ribulose monophosphate pathway (module M00345, partly present):
Step 1: D-Ribulose 5-phosphate + Formaldehyde <=> D-arabino-Hex-3-ulose 6-phosphate. Reaction R05338. No gene is listed for this step.
Step 2: D-arabino-Hex-3-ulose 6-phosphate <=> D-Fructose 6-phosphate. Reaction R05339. No gene is listed for this step.
Step 3: D-Fructose 6-phosphate => D-Fructose 1,6-bisphosphate. ATP + D-Fructose 6-phosphate <=> ADP + D-Fructose 1,6-bisphosphate (R00756, EC 2.7.1.11). Catalysed by 6-phosphofructokinase 1: pfkA (26244699).
Step 4: D-Fructose 1,6-bisphosphate <=> D-Glyceraldehyde 3-phosphate. D-Fructose 1,6-bisphosphate <=> Glycerone phosphate + D-Glyceraldehyde 3-phosphate (R01068, EC 4.1.2.13). Catalysed by fructose-bisphosphate aldolase, class II: fbaA (26243217).

Further reactions:
- D-Ribose 5-phosphate <=> 5-Phospho-alpha-D-ribose 1-diphosphate. ATP + D-Ribose 5-phosphate <=> AMP + 5-Phospho-alpha-D-ribose 1-diphosphate (R01049, EC 2.7.6.1). Catalysed by ribose-phosphate pyrophosphokinase: PRS1 (26241783), KPR5 (26241887), PRPS2 (90967633).
- D-Xylulose 5-phosphate => D-Glyceraldehyde 3-phosphate. D-Xylulose 5-phosphate + Orthophosphate <=> Acetyl phosphate + D-Glyceraldehyde 3-phosphate + H2O (R01621, EC 4.1.2.9). Catalysed by xylulose-5-phosphate/fructose-6-phosphate phosphoketolase: G6M90_00g043380 (26240236).
- D-Fructose 1,6-bisphosphate => D-Fructose 6-phosphate. D-Fructose 1,6-bisphosphate + H2O <=> D-Fructose 6-phosphate + Orthophosphate (R00762, EC 3.1.3.11). Catalysed by fructose-1,6-bisphosphatase I: FBP1 (26239636).
- alpha-D-Glucose 6-phosphate <=> beta-D-Fructose 6-phosphate (R02740, EC 5.3.1.9). Catalysed by glucose-6-phosphate isomerase: pgi-1.
- D-Gluconic acid => 6-Phospho-D-gluconate. ATP + D-Gluconic acid <=> ADP + 6-Phospho-D-gluconate (R01737, EC 2.7.1.12). Catalysed by gluconokinase: G6M90_00g100200 (26240752), gntK (26243094).
- D-Glucono-1,5-lactone => D-Gluconic acid. D-Glucono-1,5-lactone + H2O <=> D-Gluconic acid (R01519, EC 3.1.1.17). Catalysed by gluconolactonase: gnl_0 (26242237), gnl_1 (26242529).
- D-Ribose <=> D-Ribose 5-phosphate. ATP + D-Ribose <=> ADP + D-Ribose 5-phosphate (R01051, EC 2.7.1.15). Catalysed by ribokinase: rbsK (26237636).
- alpha-D-Ribose 1-phosphate <=> D-Ribose 5-phosphate (R01057, EC 5.4.2.2). Catalysed by phosphoglucomutase: pgmA (26240505).
- 2-Deoxy-D-ribose 5-phosphate <=> D-Glyceraldehyde 3-phosphate. 2-Deoxy-D-ribose 5-phosphate <=> D-Glyceraldehyde 3-phosphate + Acetaldehyde (R01066, EC 4.1.2.4). Catalysed by deoxyribose-phosphate aldolase: deoC_0 (26240369), deoC_1 (26247401).
- Deoxyribose <=> 2-Deoxy-D-ribose 5-phosphate. 2-Deoxy-D-ribose 5-phosphate + ADP <=> Deoxyribose + ATP (R02750, EC 2.7.1.15). Catalysed by ribokinase: rbsK.

Modules complete in this genome:
- Pentose phosphate pathway (Pentose phosphate cycle) (M00004)
- PRPP biosynthesis, ribose-5P => PRPP (M00005)
- Pentose phosphate pathway, oxidative phase, glucose-6P => ribulose-5P (M00006)
- Pentose phosphate pathway, non-oxidative phase, fructose-6P => ribose-5P (M00007)
